Organism: Campylobacter blaseri. Proteins placed by automatic annotation (unreviewed entries).

Sub-pathway: acetyl-CoA from acetate
Step 1 of 2: acetate kinase (EC 2.7.2.1). Genes: ackA (CQ405_03255, A0A2P8R2M1)
  acetate + ATP = acetyl phosphate + ADP [RHEA:11352]

Pathway: acetyl-CoA biosynthesis (metabolic intermediate biosynthesis) in Campylobacter blaseri.
